Organism: Citrus clementina
Source: MapMan bin assignment (PLAZA 5.0)

Genes assigned to this bin (1):
- LOC18046727 (histone deacetylase complex subunit SAP18)

MapMan bin: Chromatin organisation > post-translational histone modification > histone deacetylation > HD1 histone deacetylase family > class-I histone deacetylase activities > SNL-HDA19 histone deacetylase complex > associated component SAP18
Identifier: 12.3.2.1.1.2.3
Parent bin: Chromatin organisation > post-translational histone modification > histone deacetylation > HD1 histone deacetylase family > class-I histone deacetylase activities > SNL-HDA19 histone deacetylase complex
